Organism: Solanum lycopersicum
Source: MapMan bin assignment (PLAZA 5.0)

Genes assigned to this bin (1):
- LOC101249736 (golgin candidate 5)

MapMan bin: Vesicle trafficking > post-Golgi trafficking > vesicle tethering > Golgin-mediated tethering > golgin (GC5/TMF)
Identifier: 22.3.4.10.6
Parent bin: Vesicle trafficking > post-Golgi trafficking > vesicle tethering > Golgin-mediated tethering
